MapMan bin: Cell cycle organisation > germline development
Species: Zea mays
Database: MapMan bin assignment (PLAZA 5.0)
Identifier: 13.7
Parent bin: Cell cycle organisation
Child terms with annotated genes: Cell cycle organisation > germline development > male germ cell division (6); Cell cycle organisation > germline development > gamete fusion (5); Cell cycle organisation > germline development > embryogenesis (4)

Cell cycle organisation > germline development > male germ cell division (6):
LOC103645108 LOC100286013 LOC541747 Zm00001eb074810 Zm00001eb035590 LOC103632633

Cell cycle organisation > germline development > gamete fusion (5):
- LOC100274016 (Protein HAPLESS 2)
- LOC100277972 (DUF679 domain membrane protein 7)
- LOC103639259 (egg cell-secreted protein 1.3)
- LOC103647443 (protein GAMETE EXPRESSED 2)
- Zm00001eb139260

Cell cycle organisation > germline development > embryogenesis (4):
LOC100382002, LOC100280311, LOC100191926, LOC103651584
